Degradation of flavonoids - Phenylobacterium montanum
KEGG pathway caul00946
Organism: Phenylobacterium montanum (Prokaryotes > Bacteria > Alphaproteobacteria > Phenylobacterium)
Genes are placed on KEGG's reference pathway by orthology. The organism may not use every step.
Class: Metabolism > Biosynthesis of other secondary metabolites

Reactions:
- (2E,4E)-2,4-Dihydroxy-4-[6-(4-hydroxyphenyl)-2,4-dioxodihydro-2H-pyran-3(4H)-ylidene]but-2-enoate => Oxaloacetate + 5-(4-Hydroxyphenyl)-3-oxovalero-delta-lactone. (2E,4E)-2,4-Dihydroxy-4-[6-(4-hydroxyphenyl)-2,4-dioxodihydro-2H-pyran-3(4H)-ylidene]but-2-enoate + H2O <=> 5-(4-Hydroxyphenyl)-3-oxovalero-delta-lactone + Oxaloacetate (R13076). Catalysed by naringenin degradation protein FdeJ: KCG34_12555.
- Daidzin => Daidzein. Daidzin + H2O <=> Daidzein + beta-D-Glucose (R13051, EC 3.2.1.21). Catalysed by beta-glucosidase: KCG34_03265, KCG34_04100, KCG34_07125, KCG34_08010, KCG34_10435, KCG34_10915, KCG34_11005, KCG34_12475, KCG34_25130; beta-glucosidase: KCG34_05535, KCG34_07090.
- Genistin => Genistein. Genistin + H2O <=> Genistein + beta-D-Glucose (R13052, EC 3.2.1.21). Catalysed by beta-glucosidase: KCG34_03265, KCG34_04100, KCG34_07125, KCG34_08010, KCG34_10435, KCG34_10915, KCG34_11005, KCG34_12475, KCG34_25130; beta-glucosidase: KCG34_05535, KCG34_07090.
- Isoquercitrin => Quercetin. Isoquercitrin + H2O <=> Quercetin + beta-D-Glucose (R13065, EC 3.2.1.21). Catalysed by beta-glucosidase: KCG34_03265, KCG34_04100, KCG34_07125, KCG34_08010, KCG34_10435, KCG34_10915, KCG34_11005, KCG34_12475, KCG34_25130; beta-glucosidase: KCG34_05535, KCG34_07090.
- Naringenin 7-O-beta-D-glucoside => Naringenin. Naringenin 7-O-beta-D-glucoside + H2O <=> Naringenin + beta-D-Glucose (R13081, EC 3.2.1.21). Catalysed by beta-glucosidase: KCG34_03265, KCG34_04100, KCG34_07125, KCG34_08010, KCG34_10435, KCG34_10915, KCG34_11005, KCG34_12475, KCG34_25130; beta-glucosidase: KCG34_05535, KCG34_07090.
